Transport, Inner Membrane in Nocardiopsis sinuspersici UTMC102
Subsystem of EMBL GEMs Nocardiopsis sinuspersici UTMC102, a genome-scale metabolic model of Nocardiopsis sinuspersici UTMC102. It holds 117 reactions and 75 genes.
The model file names no subsystems; reactions are grouped by the subsystem or pathway that their identifiers have in BiGG, VMH, KEGG or MetaCyc, so a group may be only a fragment of its pathway.

- 1,2-Diacyl-sn-glycerol (ditetradecanoyl, n-C14:0) [periplasm] -> 1,2-Diacyl-sn-glycerol (ditetradecanoyl, n-C14:0) [cytosol]. 1,2 diacylglycerol transport via flipping (periplasm to cytoplasm, n-C14:0), no gene assigned.
- 1,2-Diacyl-sn-glycerol (ditetradec-7-enoyl, n-C14:1) [periplasm] -> 1,2-Diacyl-sn-glycerol (ditetradec-7-enoyl, n-C14:1) [cytosol]. 1,2 diacylglycerol transport via flipping (periplasm to cytoplasm, n-C14:1), no gene assigned.
- 2-Acyl-sn-glycero-3-phosphoethanolamine (n-C12:0) [periplasm] -> 2-Acyl-sn-glycero-3-phosphoethanolamine (n-C12:0) [cytosol]. 2-Acyl-sn-glycero-3-phosphoethanolamine (n-C12:0) transporter via facilitated diffusion (periplasm), no gene assigned.
- 2-Acyl-sn-glycero-3-phosphoethanolamine (n-C14:0) [periplasm] -> 2-Acyl-sn-glycero-3-phosphoethanolamine (n-C14:0) [cytosol]. 2-Acyl-sn-glycero-3-phosphoethanolamine (n-C14:0) transporter via facilitated diffusion (periplasm), no gene assigned.
- 2-Acyl-sn-glycero-3-phosphoethanolamine (n-C14:1) [periplasm] -> 2-Acyl-sn-glycero-3-phosphoethanolamine (n-C14:1) [cytosol]. 2-Acyl-sn-glycero-3-phosphoethanolamine (n-C14:1) transporter via facilitated diffusion (periplasm), no gene assigned.
- 2-Acyl-sn-glycero-3-phosphoethanolamine (n-C16:0) [periplasm] -> 2-Acyl-sn-glycero-3-phosphoethanolamine (n-C16:0) [cytosol]. 2-Acyl-sn-glycero-3-phosphoethanolamine (n-C16:0) transporter via facilitated diffusion (periplasm), no gene assigned.
- 2-Acyl-sn-glycero-3-phosphoethanolamine (n-C16:1) [periplasm] -> 2-Acyl-sn-glycero-3-phosphoethanolamine (n-C16:1) [cytosol]. 2-Acyl-sn-glycero-3-phosphoethanolamine (n-C16:1) transporter via facilitated diffusion (periplasm), no gene assigned.
- 2-Acyl-sn-glycero-3-phosphoethanolamine (n-C18:0) [periplasm] -> 2-Acyl-sn-glycero-3-phosphoethanolamine (n-C18:0) [cytosol]. 2-Acyl-sn-glycero-3-phosphoethanolamine (n-C18:0) transporter via facilitated diffusion (periplasm), no gene assigned.
- 2-Acyl-sn-glycero-3-phosphoethanolamine (n-C18:1) [periplasm] -> 2-Acyl-sn-glycero-3-phosphoethanolamine (n-C18:1) [cytosol]. 2-Acyl-sn-glycero-3-phosphoethanolamine (n-C18:1) transporter via facilitated diffusion (periplasm), no gene assigned.
- 2-Acyl-sn-glycero-3-phosphoglycerol (n-C12:0) [periplasm] -> 2-Acyl-sn-glycero-3-phosphoglycerol (n-C12:0) [cytosol]. 2-Acyl-sn-glycero-3-phosphoglycerol (n-C12:0) transporter via facilitated diffusion (periplasm), no gene assigned.
- 2-Acyl-sn-glycero-3-phosphoglycerol (n-C14:0) [periplasm] -> 2-Acyl-sn-glycero-3-phosphoglycerol (n-C14:0) [cytosol]. 2-Acyl-sn-glycero-3-phosphoglycerol (n-C14:0) transporter via facilitated diffusion (periplasm), no gene assigned.
- 2-Acyl-sn-glycero-3-phosphoglycerol (n-C14:1) [periplasm] -> 2-Acyl-sn-glycero-3-phosphoglycerol (n-C14:1) [cytosol]. 2-Acyl-sn-glycero-3-phosphoglycerol (n-C14:1) transporter via facilitated diffusion (periplasm), no gene assigned.
- 2-Acyl-sn-glycero-3-phosphoglycerol (n-C16:0) [periplasm] -> 2-Acyl-sn-glycero-3-phosphoglycerol (n-C16:0) [cytosol]. 2-Acyl-sn-glycero-3-phosphoglycerol (n-C16:0) transporter via facilitated diffusion (periplasm), no gene assigned.
- 2-Acyl-sn-glycero-3-phosphoglycerol (n-C16:1) [periplasm] -> 2-Acyl-sn-glycero-3-phosphoglycerol (n-C16:1) [cytosol]. 2-Acyl-sn-glycero-3-phosphoglycerol (n-C16:1) transporter via facilitated diffusion (periplasm), no gene assigned.
- 2-Acyl-sn-glycero-3-phosphoglycerol (n-C18:0) [periplasm] -> 2-Acyl-sn-glycero-3-phosphoglycerol (n-C18:0) [cytosol]. 2-Acyl-sn-glycero-3-phosphoglycerol (n-C18:0) transporter via facilitated diffusion (periplasm), no gene assigned.
- 2-Acyl-sn-glycero-3-phosphoglycerol (n-C18:1) [periplasm] -> 2-Acyl-sn-glycero-3-phosphoglycerol (n-C18:1) [cytosol]. 2-Acyl-sn-glycero-3-phosphoglycerol (n-C18:1) transporter via facilitated diffusion (periplasm), no gene assigned.
- H+ [periplasm] + 2-Dehydro-D-gluconate [periplasm] -> H+ [cytosol] + 2-Dehydro-D-gluconate [cytosol]. 2DHGLCNkt tpp, no gene assigned.
- H+ [periplasm] + 3,4-Dihydroxybenzoate [periplasm] <-> H+ [cytosol] + 3,4-Dihydroxybenzoate [cytosol]. 3,4DHBZ1t LPAREN pp RPAREN, no gene assigned.
- H+ [periplasm] + 4-Hydroxybenzaldehyde [periplasm] -> H+ [cytosol] + 4-Hydroxybenzaldehyde [cytosol]. 4-hydroxybenzoaldehyde transport in via proton symport  (periplasm), no gene assigned.
- H+ [periplasm] + 4-Hydroxyphenylacetate [periplasm] -> H+ [cytosol] + 4-Hydroxyphenylacetate [cytosol]. 4 hydroxyphenylacetate transport in via proton symport periplasm, encoded by WP_077691733.1.
- Phosphoenolpyruvate [cytosol] + N-Acetyl-D-glucosamine [periplasm] -> N-Acetyl-D-glucosamine 6-phosphate [cytosol] + Pyruvate [cytosol]. N-Acetyl-D-glucosamine transport via PEP:Pyr PTS  (periplasm), encoded by (WP_077691730.1 and WP_077692160.1) or (WP_077691730.1 and WP_077691731.1 and WP_077692160.1).
- H+ [periplasm] + Pyruvate [periplasm] <-> H+ [cytosol] + Pyruvate [cytosol]. Pyruvate reversible transport via proton symport (periplasm), encoded by WP_077692084.1.
- Acetate [periplasm] + H+ [periplasm] <-> Acetate [cytosol] + H+ [cytosol]. Acetate reversible transport via proton symport (periplasm), encoded by WP_077692084.1.
- Acetate [periplasm] + Sodium [periplasm] <-> Acetate [cytosol] + Sodium [cytosol]. Na+/Acetate symport (periplasm), encoded by WP_077692084.1.
- Adenosine [periplasm] + H+ [periplasm] <-> Adenosine [cytosol] + H+ [cytosol]. Adenosine transport in via proton symport (periplasm), no gene assigned.
- ATP [cytosol] + H2O [cytosol] + D-Alanyl-D-alanine [periplasm] -> ADP [cytosol] + D-Alanyl-D-alanine [cytosol] + H+ [cytosol] + Phosphate [cytosol]. D-alanyl-D-alanine (DalaDala) transport via ABC system (periplasm), encoded by (WP_077689173.1 and WP_077689892.1 and WP_077691558.1 and WP_077691647.1 and WP_077691648.1) or (WP_077689173.1 and WP_077691558.1 and WP_077691646.1 and WP_077691647.1 and WP_077691648.1) or (WP_077689173.1 and WP_077691646.1 and WP_077691647.1 and WP_077691648.1 and WP_077693360.1).
- Arsenite [cytosol] + Sodium [periplasm] -> Sodium [cytosol] + Arsenite [periplasm]. Arsenite transporter via sodium antiport (periplasm), encoded by WP_077689955.1.
- L-Aspartate [periplasm] + H+ [periplasm] -> L-Aspartate [cytosol] + H+ [cytosol]. L-aspartate transport in via proton symport (periplasm), encoded by WP_077691902.1.
- ATP [cytosol] + H2O [cytosol] + Butanesulfonate [periplasm] -> ADP [cytosol] + Butanesulfonate [cytosol] + H+ [cytosol] + Phosphate [cytosol]. Butanesulfonate transport via ABC system (periplasm), encoded by WP_077689762.1 and WP_077689763.1 and WP_077689764.1.
- Butyrate (n-C4:0) [periplasm] + H+ [periplasm] <-> Butyrate (n-C4:0) [cytosol] + H+ [cytosol]. Butyrate transport via proton symport, reversible (periplasm), encoded by WP_077692084.1.
- Butyrate (n-C4:0) [periplasm] + Sodium [periplasm] -> Butyrate (n-C4:0) [cytosol] + Sodium [cytosol]. Butyrate transport via sodium symport (periplasm), encoded by WP_077692084.1.
- H+ [periplasm] + Benzyl alcohol [periplasm] -> H+ [cytosol] + Benzyl alcohol [cytosol]. Benzyl alcohol transport in via proton symport (periplasm), no gene assigned.
- ATP [cytosol] + H2O [cytosol] + Calcium [periplasm] -> ADP [cytosol] + Calcium [cytosol] + H+ [cytosol] + Phosphate [cytosol]. Calcium transport via ABC system (periplasm) (EC 3.6.3.8), encoded by WP_077689881.1.
- ATP [cytosol] + H2O [cytosol] + Cys-Gly [periplasm] -> ADP [cytosol] + Cys-Gly [cytosol] + H+ [cytosol] + Phosphate [cytosol]. L-Cysteinylglycine (Cys-Gly) transport via ABC system (periplasm), encoded by (WP_077689173.1 and WP_077689892.1 and WP_077691558.1 and WP_077691647.1 and WP_077691648.1) or (WP_077689173.1 and WP_077691558.1 and WP_077691646.1 and WP_077691647.1 and WP_077691648.1) or (WP_077689173.1 and WP_077691646.1 and WP_077691647.1 and WP_077691648.1 and WP_077693360.1).
- Choline [periplasm] + H+ [periplasm] -> Choline [cytosol] + H+ [cytosol]. Choline transport via proton symport (periplasm), encoded by WP_077693671.1.
- CO2 [periplasm] <-> CO2 [cytosol]. CO2 transporter via diffusion (periplasm), spontaneous (no gene).
- ATP [cytosol] + H2O [cytosol] + Cu2+ [periplasm] -> ADP [cytosol] + Cu2+ [cytosol] + H+ [cytosol] + Phosphate [cytosol]. Copper transport via ABC system (periplasm) (EC 3.6.3.4), encoded by WP_077689378.1 and WP_077692384.1 and WP_077693365.1.
- Cytidine [periplasm] + H+ [periplasm] <-> Cytidine [cytosol] + H+ [cytosol]. Cytidine transport in via proton symport (periplasm), no gene assigned.
- H+ [periplasm] + D Arabinose [cytosol] -> H+ [cytosol] + D Arabinose [periplasm]. D-arabinose transport via proton antiport (periplasm), encoded by WP_077690091.1 or WP_077690380.1 or WP_077691334.1.
- Ethanol [periplasm] <-> Ethanol [cytosol]. Ethanol reversible transport via diffusion (periplasm), spontaneous (no gene).
- GTP [cytosol] + H2O [cytosol] + Fe2+ [periplasm] -> Fe2+ [cytosol] + GDP [cytosol] + H+ [cytosol] + Phosphate [cytosol]. Iron (II) transport via ABC system (GTP) (periplasm), encoded by WP_077689358.1.
- GTP [cytosol] + H2O [cytosol] + Fe3+ [periplasm] -> Fe3+ [cytosol] + GDP [cytosol] + H+ [cytosol] + Phosphate [cytosol]. Iron (III) transport via ABC system (GTP) (periplasm), encoded by WP_077689358.1.
- ATP [cytosol] + Enterochelin [cytosol] + H2O [cytosol] -> ADP [cytosol] + H+ [cytosol] + Phosphate [cytosol] + Enterochelin [periplasm]. Enterochelin transport2 via ABC system periplasm, encoded by WP_077691170.1.
- Enterochelin [cytosol] + H+ [periplasm] -> H+ [cytosol] + Enterochelin [periplasm]. Enterochelin transport (secretion), encoded by WP_077692117.1.
- ATP [cytosol] + H2O [cytosol] + D-Galactose [periplasm] -> ADP [cytosol] + D-Galactose [cytosol] + H+ [cytosol] + Phosphate [cytosol]. D-galactose transport via ABC system (periplasm) (EC 3.6.3.17), encoded by (WP_077690518.1 and WP_077690519.1 and WP_077690520.1 and WP_077690521.1) or (WP_077690518.1 and WP_077690520.1 and WP_077690521.1 and WP_077690857.1).
- D-Galactose [periplasm] + H+ [periplasm] -> D-Galactose [cytosol] + H+ [cytosol]. D-galactose transport in via proton symport (periplasm), encoded by WP_077689680.1 or WP_077689986.1.
- D-Gluconate [periplasm] + H+ [periplasm] <-> D-Gluconate [cytosol] + H+ [cytosol]. D-gluconate transport via proton symport, reversible (periplasm), encoded by WP_077691653.1.
- Phosphoenolpyruvate [cytosol] + D-Glucose [periplasm] -> D-Glucose 6-phosphate [cytosol] + Pyruvate [cytosol]. D-glucose transport via PEP:Pyr PTS (periplasm), encoded by (WP_077691730.1 and WP_077692160.1) or (WP_077691730.1 and WP_077691731.1 and WP_077692160.1).
- D-Glucose [periplasm] + H+ [periplasm] -> D-Glucose [cytosol] + H+ [cytosol]. D-glucose transport in via proton symport (periplasm), encoded by WP_077689680.1 or WP_077689986.1 or WP_077690275.1.
- L-Glutamate [periplasm] + H+ [periplasm] <-> L-Glutamate [cytosol] + H+ [cytosol]. L-glutamate transport via proton symport, reversible (periplasm), encoded by WP_077691902.1.
- Glycolate [periplasm] + H+ [periplasm] <-> Glycolate [cytosol] + H+ [cytosol]. Glycolate transport via proton symport, reversible (periplasm), encoded by WP_077689035.1.
- Glycerol [cytosol] <-> Glycerol [periplasm]. Glycerol transport via channel (periplasm), spontaneous (no gene).
- H2O [periplasm] <-> H2O [cytosol]. H2O transport via diffusion (periplasm), spontaneous (no gene).
- H+ [periplasm] + Hexanoate (n-C6:0) [periplasm] <-> H+ [cytosol] + Hexanoate (n-C6:0) [cytosol]. Hexanoate transport via proton symport, reversible (periplasm), no gene assigned.
- ATP [cytosol] + H2O [cytosol] + L-Histidine [periplasm] -> ADP [cytosol] + H+ [cytosol] + L-Histidine [cytosol] + Phosphate [cytosol]. L-histidine transport via ABC system (periplasm) (EC 3.6.3.21), encoded by (WP_077691690.1 and WP_077691691.1) or (WP_077691143.1 and WP_077691144.1 and WP_077691145.1 and WP_077691146.1 and WP_077693406.1).
- ATP [cytosol] + H2O [cytosol] + L-Isoleucine [periplasm] -> ADP [cytosol] + H+ [cytosol] + L-Isoleucine [cytosol] + Phosphate [cytosol]. L-isoleucine transport via ABC system (periplasm), encoded by WP_077690813.1 and WP_077692801.1 and WP_077692802.1 and WP_077692803.1 and WP_077692804.1.
- Myo-Inositol [periplasm] + Sodium [periplasm] -> Myo-Inositol [cytosol] + Sodium [cytosol]. Na+/myo-inositol symporter (periplasm), encoded by WP_077690022.1.
- Lactose [cytosol] + H+ [periplasm] -> H+ [cytosol] + Lactose [periplasm]. Lactose transport via proton aniport (periplasm), encoded by WP_077690380.1 or WP_077690515.1 or WP_077691334.1.
- ATP [cytosol] + H2O [cytosol] + L-Leucine [periplasm] -> ADP [cytosol] + H+ [cytosol] + L-Leucine [cytosol] + Phosphate [cytosol]. L-leucine transport via ABC system (periplasm), encoded by (WP_077690813.1 and WP_077692801.1 and WP_077692802.1 and WP_077692803.1 and WP_077692804.1) or (WP_077691143.1 and WP_077691144.1 and WP_077691145.1 and WP_077691146.1 and WP_077693406.1).
- Methanol [periplasm] <-> Methanol [cytosol]. Methanol reversible transport via diffusion (periplasm), spontaneous (no gene).
- H+ [periplasm] + Mn2+ [periplasm] -> H+ [cytosol] + Mn2+ [cytosol]. Manganese (Mn+2) transport in via proton symport (periplasm), encoded by WP_077690235.1 and WP_077690236.1 and WP_077690237.1.
- ATP [cytosol] + H2O [cytosol] + Methanesulfonate [periplasm] -> ADP [cytosol] + H+ [cytosol] + Methanesulfonate [cytosol] + Phosphate [cytosol]. Methanesulfonate transport via ABC system (periplasm), encoded by WP_077689762.1 and WP_077689763.1 and WP_077689764.1.
- H+ [periplasm] + Nitrate [periplasm] -> H+ [cytosol] + Nitrate [cytosol]. Nitrate transport in via proton symport (periplasm), no gene assigned.
- Formate [cytosol] + Oxalate [periplasm] <-> Oxalate [cytosol] + Formate [periplasm]. Oxalate:Formate antiporter (periplasm), no gene assigned.
- ATP [cytosol] + H2O [cytosol] + 1,2-ditetradecanoyl-sn-glycerol 3-phosphate [cytosol] -> ADP [cytosol] + H+ [cytosol] + Phosphate [cytosol] + 1,2-ditetradecanoyl-sn-glycerol 3-phosphate [periplasm]. Phosphatidate transport via ABC system (n-C14:0, periplasm), encoded by WP_077691460.1.
- ATP [cytosol] + H2O [cytosol] + 1,2-ditetradec-7-enoyl-sn-glycerol 3-phosphate [cytosol] -> ADP [cytosol] + H+ [cytosol] + Phosphate [cytosol] + 1,2-ditetradec-7-enoyl-sn-glycerol 3-phosphate [periplasm]. Phosphatidate transport via ABC system (n-C14:1, periplasm), encoded by WP_077691460.1.
- Sodium [periplasm] + Phenylacetic acid [periplasm] <-> Sodium [cytosol] + Phenylacetic acid [cytosol]. Phenylacetic acid transport via sodium symport MSF, no gene assigned.
- ATP [cytosol] + H2O [cytosol] + Phosphatidylethanolamine (didodecanoyl, n-C12:0) [cytosol] -> ADP [cytosol] + H+ [cytosol] + Phosphate [cytosol] + Phosphatidylethanolamine (didodecanoyl, n-C12:0) [periplasm]. Phosphatidylethanolamine transport via ABC system (n-C12:0, periplasm), encoded by WP_077691169.1 or WP_077691460.1.
- ATP [cytosol] + H2O [cytosol] + Phosphatidylethanolamine (ditetradecanoyl, n-C14:0) [cytosol] -> ADP [cytosol] + H+ [cytosol] + Phosphate [cytosol] + Phosphatidylethanolamine (ditetradecanoyl, n-C14:0) [periplasm]. Phosphatidylethanolamine transport via ABC system (n-C14:0, periplasm), encoded by WP_077691460.1.
- ATP [cytosol] + H2O [cytosol] + Phosphatidylethanolamine (ditetradec-7-enoyl, n-C14:1) [cytosol] -> ADP [cytosol] + H+ [cytosol] + Phosphate [cytosol] + Phosphatidylethanolamine (ditetradec-7-enoyl, n-C14:1) [periplasm]. Phosphatidylethanolamine transport via ABC system (n-C14:1, periplasm), encoded by WP_077691460.1.
- ATP [cytosol] + H2O [cytosol] + Phosphatidylethanolamine (dihexadecanoyl, n-C16:0) [cytosol] -> ADP [cytosol] + H+ [cytosol] + Phosphate [cytosol] + Phosphatidylethanolamine (dihexadecanoyl, n-C16:0) [periplasm]. Phosphatidylethanolamine transport via ABC system (n-C16:0, periplasm), encoded by WP_077691169.1 or WP_077691460.1.
- ATP [cytosol] + H2O [cytosol] + Phosphatidylethanolamine (dihexadec-9enoyl, n-C16:1) [cytosol] -> ADP [cytosol] + H+ [cytosol] + Phosphate [cytosol] + Phosphatidylethanolamine (dihexadec-9enoyl, n-C16:1) [periplasm]. Phosphatidylethanolamine transport via ABC system (n-C16:1, periplasm), encoded by WP_077691169.1 or WP_077691460.1.
- ATP [cytosol] + H2O [cytosol] + Phosphatidylethanolamine (dioctadecanoyl, n-C18:0) [cytosol] -> ADP [cytosol] + H+ [cytosol] + Phosphate [cytosol] + Phosphatidylethanolamine (dioctadecanoyl, n-C18:0) [periplasm]. Phosphatidylethanolamine transport via ABC system (n-C18:0, periplasm), encoded by WP_077691169.1 or WP_077691460.1.
- ATP [cytosol] + H2O [cytosol] + Phosphatidylethanolamine (dioctadec-11-enoyl, n-C18:1) [cytosol] -> ADP [cytosol] + H+ [cytosol] + Phosphate [cytosol] + Phosphatidylethanolamine (dioctadec-11-enoyl, n-C18:1) [periplasm]. Phosphatidylethanolamine transport via ABC system (n-C18:1, periplasm), encoded by WP_077691169.1 or WP_077691460.1.
- ATP [cytosol] + H2O [cytosol] + Phosphatidylglycerol (didodecanoyl, n-C12:0) [cytosol] -> ADP [cytosol] + H+ [cytosol] + Phosphate [cytosol] + Phosphatidylglycerol (didodecanoyl, n-C12:0) [periplasm]. Phosphatidylglycerol transport via ABC system (n-C12:0, periplasm), encoded by WP_077691460.1.
- ATP [cytosol] + H2O [cytosol] + Phosphatidylglycerol (ditetradecanoyl, n-C14:0) [cytosol] -> ADP [cytosol] + H+ [cytosol] + Phosphate [cytosol] + Phosphatidylglycerol (ditetradecanoyl, n-C14:0) [periplasm]. Phosphatidylglycerol transport via ABC system (n-C14:0, periplasm), encoded by WP_077691460.1.
- ATP [cytosol] + H2O [cytosol] + Phosphatidylglycerol (ditetradec-7-enoyl, n-C14:1) [cytosol] -> ADP [cytosol] + H+ [cytosol] + Phosphate [cytosol] + Phosphatidylglycerol (ditetradec-7-enoyl, n-C14:1) [periplasm]. Phosphatidylglycerol transport via ABC system (n-C14:1, periplasm), encoded by WP_077691460.1.
- ATP [cytosol] + H2O [cytosol] + Phosphatidylglycerol (dihexadecanoyl, n-C16:0) [cytosol] -> ADP [cytosol] + H+ [cytosol] + Phosphate [cytosol] + Phosphatidylglycerol (dihexadecanoyl, n-C16:0) [periplasm]. Phosphatidylglycerol transport via ABC system (n-C16:0, periplasm), encoded by WP_077691460.1.
- ATP [cytosol] + H2O [cytosol] + Phosphatidylglycerol (dihexadec-9-enoyl, n-C16:1) [cytosol] -> ADP [cytosol] + H+ [cytosol] + Phosphate [cytosol] + Phosphatidylglycerol (dihexadec-9-enoyl, n-C16:1) [periplasm]. Phosphatidylglycerol transport via ABC system (n-C16:1, periplasm), encoded by WP_077691460.1.
- ATP [cytosol] + H2O [cytosol] + Phosphatidylglycerol (dioctadecanoyl, n-C18:0) [cytosol] -> ADP [cytosol] + H+ [cytosol] + Phosphate [cytosol] + Phosphatidylglycerol (dioctadecanoyl, n-C18:0) [periplasm]. Phosphatidylglycerol transport via ABC system (n-C18:0, periplasm), encoded by WP_077691460.1.
- ATP [cytosol] + H2O [cytosol] + Phosphatidylglycerol (dioctadec-11-enoyl, n-C18:1) [cytosol] -> ADP [cytosol] + H+ [cytosol] + Phosphate [cytosol] + Phosphatidylglycerol (dioctadec-11-enoyl, n-C18:1) [periplasm]. Phosphatidylglycerol transport via ABC system (n-C18:1, periplasm), encoded by WP_077691460.1.
- ATP [cytosol] + H2O [cytosol] + Phosphatidylglycerophosphate (dihexadecanoyl, n-C16:0) [cytosol] -> ADP [cytosol] + H+ [cytosol] + Phosphate [cytosol] + Phosphatidylglycerophosphate (dihexadecanoyl, n-C16:0) [periplasm]. Phosphatidylglycerophosphate transport via ABC system (n-C16:0, periplasm), encoded by WP_077691169.1 or WP_077691460.1.
- ATP [cytosol] + H2O [cytosol] + Protoheme [cytosol] -> ADP [cytosol] + H+ [cytosol] + Phosphate [cytosol] + Protoheme [periplasm]. Protoheme transport via ABC system (periplasm) (EC 3.6.3.41), no gene assigned.
- H2O [cytosol] + Diphosphate [cytosol] -> 2 Phosphate [cytosol] + H+ [periplasm]. Inorganic diphosphatase (one proton translocation) (periplasm) (EC 3.6.1.1), encoded by WP_077692462.1.
- H+ [periplasm] + Propionate (n-C3:0) [periplasm] -> H+ [cytosol] + Propionate (n-C3:0) [cytosol]. H+/Propionate symporter (periplasm), encoded by WP_077692084.1.
- Sodium [periplasm] + Propionate (n-C3:0) [periplasm] -> Sodium [cytosol] + Propionate (n-C3:0) [cytosol]. Na+/Propionate symporter (periplasm), encoded by WP_077692084.1 or WP_077693736.1.
- ATP [cytosol] + H2O [cytosol] + L-Proline [periplasm] -> ADP [cytosol] + H+ [cytosol] + Phosphate [cytosol] + L-Proline [cytosol]. L-proline transport via ABC system (periplasm), encoded by WP_077691143.1 and WP_077691144.1 and WP_077691145.1 and WP_077691146.1 and WP_077693406.1.
- H+ [periplasm] + L-Proline [periplasm] <-> H+ [cytosol] + L-Proline [cytosol]. L-proline reversible transport via proton symport (periplasm), encoded by WP_077692570.1.
- ATP [cytosol] + H2O [cytosol] + L-Prolinylglycine [periplasm] -> ADP [cytosol] + H+ [cytosol] + Phosphate [cytosol] + L-Prolinylglycine [cytosol]. L-Prolinylglycine (Pro-Gly) transport via ABC system (periplasm), encoded by (WP_077689173.1 and WP_077689892.1 and WP_077691558.1 and WP_077691647.1 and WP_077691648.1) or (WP_077689173.1 and WP_077691558.1 and WP_077691646.1 and WP_077691647.1 and WP_077691648.1) or (WP_077689173.1 and WP_077691646.1 and WP_077691647.1 and WP_077691648.1 and WP_077693360.1).
- Sodium [periplasm] + L-Proline [periplasm] -> Sodium [cytosol] + L-Proline [cytosol]. Na+/Proline-L symporter (periplasm), encoded by WP_077693736.1.
- ATP [cytosol] + H2O [cytosol] + Putrescine [periplasm] -> ADP [cytosol] + H+ [cytosol] + Phosphate [cytosol] + Putrescine [cytosol]. Putrescine transport via ABC system (periplasm) (EC 3.6.3.31), encoded by WP_077693206.1 and WP_077693207.1 and WP_077693777.1 and WP_077693778.1.
- Sodium [periplasm] + Pyruvate [periplasm] -> Sodium [cytosol] + Pyruvate [cytosol]. Pyruvate transport via sodium symport, encoded by WP_077692084.1.
- ATP [cytosol] + H2O [cytosol] + D-Ribose [periplasm] -> ADP [cytosol] + H+ [cytosol] + Phosphate [cytosol] + D-Ribose [cytosol]. D-ribose transport via ABC system (periplasm) (EC 3.6.3.17), encoded by WP_077690092.1 or (WP_077690518.1 and WP_077690519.1 and WP_077690520.1) or (WP_077690518.1 and WP_077690519.1 and WP_077690520.1 and WP_077690521.1) or (WP_077690518.1 and WP_077690520.1 and WP_077690521.1 and WP_077690857.1).
- ATP [cytosol] + H2O [cytosol] + Salmochelin-S4 [cytosol] -> ADP [cytosol] + H+ [cytosol] + Phosphate [cytosol] + Salmochelin-S4 [periplasm]. Salmochelin S4 transport via ABC system periplasm, encoded by WP_077691170.1.
- H+ [periplasm] + Shikimate [periplasm] -> H+ [cytosol] + Shikimate [cytosol]. Shikimate transport in via proton symport (periplasm), encoded by WP_077693550.1.
- D-tartrate [periplasm] <-> D-tartrate [cytosol]. D Tartrate facilitated transport periplasm, no gene assigned.
- ATP [cytosol] + H2O [cytosol] + Taurine [periplasm] -> ADP [cytosol] + H+ [cytosol] + Phosphate [cytosol] + Taurine [cytosol]. Taurine transport via ABC system (periplasm) (EC 3.6.3.36), encoded by WP_077689762.1 and WP_077689763.1 and WP_077689764.1.
- H+ [periplasm] + 4-Hydroxybenzoate [periplasm] <-> 4-Hydroxybenzoate [cytosol] + H+ [cytosol]. UHBZ1t LPAREN pp RPAREN, no gene assigned.
- H+ [periplasm] + Uridine [periplasm] <-> H+ [cytosol] + Uridine [cytosol]. Uridine transport in via proton symport (periplasm), no gene assigned.
- ATP [cytosol] + H2O [cytosol] + L-Valine [periplasm] -> ADP [cytosol] + H+ [cytosol] + Phosphate [cytosol] + L-Valine [cytosol]. L-valine transport via ABC system (periplasm), encoded by WP_077690813.1 and WP_077692801.1 and WP_077692802.1 and WP_077692803.1 and WP_077692804.1.
- H+ [periplasm] + L-Xylulose [periplasm] -> H+ [cytosol] + L-Xylulose [cytosol]. L-xylulose transport in via proton symport (periplasm), no gene assigned.
- L-Arabinose [periplasm] + H+ [periplasm] <-> L-Arabinose [cytosol] + H+ [cytosol]. L-arabinose transport via proton symport (periplasm), no gene assigned.
- L-Arabinose [cytosol] + H+ [periplasm] -> H+ [cytosol] + L-Arabinose [periplasm]. L-arabinose transport via proton antiport (periplasm), encoded by WP_077690380.1 or WP_077690515.1 or WP_077691334.1.
- ATP [cytosol] + H2O [cytosol] + L-Arginine [periplasm] -> ADP [cytosol] + L-Arginine [cytosol] + H+ [cytosol] + Phosphate [cytosol]. L-arginine transport via ABC system (periplasm) (EC 3.6.3.21), encoded by WP_077691690.1 and WP_077691691.1.
- L-Arginine [cytosol] + H+ [periplasm] -> H+ [cytosol] + L-Arginine [periplasm]. L-arginine transport out via proton antiport (cytoplasm to periplasm), encoded by WP_077693469.1.
- H+ [periplasm] + Arsenate [periplasm] <-> Arsenate [cytosol] + H+ [cytosol]. Arsenate reversible transport via symport (periplasm), no gene assigned.
- Arsenate [cytosol] + Sodium [periplasm] -> Sodium [cytosol] + Arsenate [periplasm]. Arsenate transporter via sodium antiport (periplasm), encoded by WP_077689955.1.
- ATP [cytosol] + Reduced glutathione [cytosol] + H2O [cytosol] -> ADP [cytosol] + H+ [cytosol] + Phosphate [cytosol] + Reduced glutathione [periplasm]. Glutathione export via ABC system (cytoplasm to periplasm), encoded by WP_077689929.1.
- ATP [cytosol] + H2O [cytosol] + Reduced glutathione [periplasm] -> ADP [cytosol] + Reduced glutathione [cytosol] + H+ [cytosol] + Phosphate [cytosol]. Reduced glutathione via ABC system (periplasm), encoded by (WP_077689282.1 and WP_077689892.1 and WP_077690613.1 and WP_077691560.1) or (WP_077689282.1 and WP_077689893.1 and WP_077690613.1 and WP_077690616.1).
- ATP [cytosol] + H2O [cytosol] + L-Lysine [periplasm] -> ADP [cytosol] + H+ [cytosol] + L-Lysine [cytosol] + Phosphate [cytosol]. L-lysine transport via ABC system (periplasm) (EC 3.6.3.21), encoded by WP_077691690.1 and WP_077691691.1.
- L-Lysine [cytosol] + H+ [periplasm] -> H+ [cytosol] + L-Lysine [periplasm]. L-lysine transport out via proton antiport (cytoplasm to periplasm), encoded by WP_077693469.1.
- H+ [periplasm] + Melibiose [periplasm] -> H+ [cytosol] + Melibiose [cytosol]. Melibiose transport in via symport (periplasm), encoded by WP_077689000.1.
- Melibiose [cytosol] + H+ [periplasm] -> H+ [cytosol] + Melibiose [periplasm]. Melibiose transport in via antiport (periplasm), encoded by WP_077690380.1 or WP_077690515.1 or WP_077691334.1.
- ATP [cytosol] + H2O [cytosol] + Spermidine [periplasm] -> ADP [cytosol] + H+ [cytosol] + Phosphate [cytosol] + Spermidine [cytosol]. Spermidine transport via ABC system (periplasm) (EC 3.6.3.31), encoded by WP_077693206.1 and WP_077693207.1 and WP_077693777.1 and WP_077693778.1.
- Spermidine [cytosol] + H+ [periplasm] -> H+ [cytosol] + Spermidine [periplasm]. Spermidine transport out via proton antiport (periplasm), no gene assigned.
- L-Threonine [cytosol] + H+ [periplasm] -> H+ [cytosol] + L-Threonine [periplasm]. L-threonine efflux transport via proton antiport (periplasm), encoded by WP_077690975.1.
- H+ [periplasm] + L-Threonine [periplasm] <-> H+ [cytosol] + L-Threonine [cytosol]. L-threonine reversible transport via proton symport (periplasm), no gene assigned.